Protoporphyrin-IX biosynthesis in Verticillium alfalfae VaMs.102

Class: Porphyrin-containing compound metabolism. Proteins placed by automatic annotation (unreviewed entries).

Sub-pathway: coproporphyrinogen-III from 5-aminolevulinate
Step 1 of 4: porphobilinogen synthase (EC 4.2.1.24). Genes: VDBG_00315 (C9S5D6)
  2 5-aminolevulinate = porphobilinogen + 2 H2O + H(+) [RHEA:24064]
Step 4 of 4: uroporphyrinogen decarboxylase (EC 4.1.1.37). Genes: VDBG_04494 (C9SHG2)
  uroporphyrinogen III + 4 H(+) = coproporphyrinogen III + 4 CO2 [RHEA:19865]
  uroporphyrinogen I + 4 H(+) = coproporphyrinogen I + 4 CO2 [RHEA:31239]

Not placed at a step:
Other members. Genes: VDBG_03998 (C9SFA3), VDBG_06525 (C9SNQ0), VDBG_09706 (C9SXT1)
